IMP biosynthesis via de novo pathway in Sporomusa malonica

Class: Purine metabolism. Proteins placed by automatic annotation (unreviewed entries).

Sub-pathway: IMP from 5-formamido-1-(5-phospho-D-ribosyl)imidazole-4-carboxamide
Step 1 of 1: IMP cyclohydrolase (EC 3.5.4.10); phosphoribosylaminoimidazolecarboxamide formyltransferase (EC 2.1.2.3). Genes: purH (SAMN04488500_11883, A0A1W2DUZ6)
  IMP + H2O = 5-formamido-1-(5-phospho-D-ribosyl)imidazole-4-carboxamide [RHEA:18445]
  (6R)-10-formyltetrahydrofolate + 5-amino-1-(5-phospho-beta-D-ribosyl)imidazole-4-carboxamide = 5-formamido-1-(5-phospho-D-ribosyl)imidazole-4-carboxamide + (6S)-5,6,7,8-tetrahydrofolate [RHEA:22192]

Sub-pathway: N(1)-(5-phospho-D-ribosyl)glycinamide from 5-phospho-alpha-D-ribose 1-diphosphate
Step 1 of 2: amidophosphoribosyltransferase (EC 2.4.2.14). Genes: purF (SAMN04488500_11886, A0A1W2DV50)
  5-phospho-beta-D-ribosylamine + L-glutamate + diphosphate = 5-phospho-alpha-D-ribose 1-diphosphate + L-glutamine + H2O [RHEA:14905]
Step 2 of 2: phosphoribosylamine--glycine ligase (EC 6.3.4.13). Genes: purD (SAMN04488500_103306, A0A1W1ZH85)
  5-phospho-beta-D-ribosylamine + glycine + ATP = N(1)-(5-phospho-beta-D-ribosyl)glycinamide + ADP + phosphate + H(+) [RHEA:17453]

Sub-pathway: N(2)-formyl-N(1)-(5-phospho-D-ribosyl)glycinamide from N(1)-(5-phospho-D-ribosyl)glycinamide (10-formyl THF route)
Step 1 of 1: phosphoribosylglycinamide formyltransferase 1 (EC 2.1.2.2). Genes: purN (SAMN04488500_11884, A0A1W2DUT9)
  N(1)-(5-phospho-beta-D-ribosyl)glycinamide + (6R)-10-formyltetrahydrofolate = N(2)-formyl-N(1)-(5-phospho-beta-D-ribosyl)glycinamide + (6S)-5,6,7,8-tetrahydrofolate + H(+) [RHEA:15053]

Sub-pathway: 5-amino-1-(5-phospho-D-ribosyl)imidazole from N(2)-formyl-N(1)-(5-phospho-D-ribosyl)glycinamide
Step 2 of 2: phosphoribosylformylglycinamidine cyclo-ligase (EC 6.3.3.1). Genes: purM (SAMN04488500_11885, A0A1W2DW90)
  2-formamido-N(1)-(5-O-phospho-beta-D-ribosyl)acetamidine + ATP = 5-amino-1-(5-phospho-beta-D-ribosyl)imidazole + ADP + phosphate + H(+) [RHEA:23032]

Sub-pathway: 5-amino-1-(5-phospho-D-ribosyl)imidazole-4-carboxylate from 5-amino-1-(5-phospho-D-ribosyl)imidazole (N5-CAIR route)
Step 2 of 2: 5-(carboxyamino)imidazole ribonucleotide mutase (EC 5.4.99.18). Genes: purE (SAMN04488500_11888, A0A1W2DV43)
  5-carboxyamino-1-(5-phospho-D-ribosyl)imidazole + H(+) = 5-amino-1-(5-phospho-D-ribosyl)imidazole-4-carboxylate [RHEA:13193]

Sub-pathway: 5-amino-1-(5-phospho-D-ribosyl)imidazole-4-carboxamide from 5-amino-1-(5-phospho-D-ribosyl)imidazole-4-carboxylate
Step 1 of 2: phosphoribosylaminoimidazolesuccinocarboxamide synthase (EC 6.3.2.6). Genes: purC (SAMN04488500_11887, A0A1W2DV14)
  5-amino-1-(5-phospho-D-ribosyl)imidazole-4-carboxylate + L-aspartate + ATP = (2S)-2-[5-amino-1-(5-phospho-beta-D-ribosyl)imidazole-4-carboxamido]succinate + ADP + phosphate + 2 H(+) [RHEA:22628]
Step 2 of 2: adenylosuccinate lyase (EC 4.3.2.2). Genes: SAMN04488500_11391 (A0A1W2D480)
  (2S)-2-[5-amino-1-(5-phospho-beta-D-ribosyl)imidazole-4-carboxamido]succinate = 5-amino-1-(5-phospho-beta-D-ribosyl)imidazole-4-carboxamide + fumarate [RHEA:23920]
  N(6)-(1,2-dicarboxyethyl)-AMP = fumarate + AMP [RHEA:16853]
